EXD3
Organism: Homo sapiens
Evidence: text mining, prediction, high-throughput screens or automatic expansion of pathway diagrams; not curated as such by hand
Identifier: Q8N9H8
Protein name: Exonuclease mut-7 homolog

Text-mined or predicted regulation:
1. Transcription factors without a cited paper, each regulates transcription of EXD3: BCL11A, EPAS1, ERG, ETS1, FLI1, KDM5B, MYC, NR2F1, SETDB1, SMAD4, SREBF2, TCF3, ZBTB7A, ZHX1, ZNF263 [ReMap, DoRothEA confidence D]; CEBPA, E2F4, FOS, GATA2, GATA3, HNF4A, MITF, RUNX1, STAT1, TFAP2C [PAZAR, DoRothEA confidence D]; CTCF [HOCOMOCO, JASPAR, PAZAR, DoRothEA confidence C]; CTCFL [HOCOMOCO, JASPAR, ReMap, DoRothEA confidence C]; EGR1 [PAZAR, ReMap, DoRothEA confidence B]; ESR1 [HOCOMOCO, PAZAR, DoRothEA confidence C]; GABPA [ENCODE-proximal, ReMap, DoRothEA confidence D]; HSF1 [ARACNe-GTEx, ReMap, DoRothEA confidence C]; ZEB1 [ENCODE-proximal]